Gut microbiome atlas model msp_0503: alpha-Linolenic acid metabolism
Organism: Coraliomargarita sp. CAG:312 (metagenomic species pangenome msp_0503)
3 reactions.
The model file names no subsystems; reactions are grouped by the subsystem or pathway that their identifiers have in BiGG, VMH, KEGG or MetaCyc, so a group may be only a fragment of its pathway.

reaction | equation | compartment | EC | gene rule | PMID
rxn07679 | H2O + trans-2-Enoyl-OPC8-CoA -> 3-Hydroxy-OPC8-CoA | cytosol | 4.2.1.17, 4.2.1.74 | - | -
rxn07683 | H2O + trans-2-Enoyl-OPC6-CoA -> 3-Hydroxy-OPC6-CoA | cytosol | 4.2.1.17, 4.2.1.74 | - | -
rxn07687 | H2O + trans-2-Enoyl-OPC4-CoA -> 3-Hydroxy-OPC4-CoA | cytosol | 4.2.1.17, 4.2.1.74 | - | -